Pathway: Histidine metabolism - Delftia sp. Cs1-4
KEGG pathway del00340
Organism: Delftia sp. Cs1-4 (Prokaryotes > Bacteria > Betaproteobacteria > Delftia)
Genes are placed on KEGG's reference pathway by orthology. The organism may not use every step.
Class: Metabolism > Amino acid metabolism

[Histidine biosynthesis, PRPP => histidine (module M00026, complete in this genome)]
1) 5-Phospho-alpha-D-ribose 1-diphosphate <=> 1-(5-Phospho-D-ribosyl)-ATP. 1-(5-Phospho-D-ribosyl)-ATP + Diphosphate <=> ATP + 5-Phospho-alpha-D-ribose 1-diphosphate (R01071, EC 2.4.2.17). Catalysed by ATP phosphoribosyltransferase: DelCs14_1088; ATP phosphoribosyltransferase regulatory subunit: DelCs14_1605.
2) 1-(5-Phospho-D-ribosyl)-ATP => Phosphoribosyl-AMP. 1-(5-Phospho-D-ribosyl)-ATP + H2O <=> Phosphoribosyl-AMP + Diphosphate (R04035, EC 3.6.1.31). Catalysed by phosphoribosyl-ATP pyrophosphohydrolase: DelCs14_1064.
3) Phosphoribosyl-AMP => 5-(5-Phospho-D-ribosylaminoformimino)-1-(5-phosphoribosyl)-imidazole-4-carboxamide. Phosphoribosyl-AMP + H2O <=> 5-(5-Phospho-D-ribosylaminoformimino)-1-(5-phosphoribosyl)-imidazole-4-carboxamide (R04037, EC 3.5.4.19). Catalysed by phosphoribosyl-AMP cyclohydrolase: DelCs14_1065.
4) 5-(5-Phospho-D-ribosylaminoformimino)-1-(5-phosphoribosyl)-imidazole-4-carboxamide <=> N-(5'-Phospho-D-1'-ribulosylformimino)-5-amino-1-(5''-phospho-D-ribosyl)-4-imidazolecarboxamide (R04640, EC 5.3.1.16). Catalysed by phosphoribosylformimino-5-aminoimidazole carboxamide ribotide isomerase: DelCs14_1096.
5) N-(5'-Phospho-D-1'-ribulosylformimino)-5-amino-1-(5''-phospho-D-ribosyl)-4-imidazolecarboxamide => D-erythro-1-(Imidazol-4-yl)glycerol 3-phosphate. N-(5'-Phospho-D-1'-ribulosylformimino)-5-amino-1-(5''-phospho-D-ribosyl)-4-imidazolecarboxamide + L-Glutamine <=> D-erythro-1-(Imidazol-4-yl)glycerol 3-phosphate + 1-(5'-Phosphoribosyl)-5-amino-4-imidazolecarboxamide + L-Glutamate (R04558, EC 4.3.2.10). Catalysed by imidazole glycerol-phosphate synthase subunit HisF: DelCs14_1066; imidazole glycerol-phosphate synthase subunit HisH: DelCs14_1095.
6) D-erythro-1-(Imidazol-4-yl)glycerol 3-phosphate => 3-(Imidazol-4-yl)-2-oxopropyl phosphate. D-erythro-1-(Imidazol-4-yl)glycerol 3-phosphate <=> 3-(Imidazol-4-yl)-2-oxopropyl phosphate + H2O (R03457, EC 4.2.1.19). Catalysed by imidazoleglycerol-phosphate dehydratase: DelCs14_1094.
7) 3-(Imidazol-4-yl)-2-oxopropyl phosphate <=> L-Histidinol phosphate. L-Histidinol phosphate + 2-Oxoglutarate <=> 3-(Imidazol-4-yl)-2-oxopropyl phosphate + L-Glutamate (R03243, EC 2.6.1.9). Catalysed by histidinol-phosphate aminotransferase: DelCs14_0156, DelCs14_1093, DelCs14_3954.
8) L-Histidinol phosphate => L-Histidinol. L-Histidinol phosphate + H2O <=> L-Histidinol + Orthophosphate (R03013, EC 3.1.3.15). Catalysed by histidinol-phosphatase: DelCs14_4500.
9) L-Histidinol => L-Histidinal. L-Histidinol + NAD+ <=> L-Histidinal + NADH + H+ (R03012, EC 1.1.1.23). Catalysed by histidinol dehydrogenase: DelCs14_1090.
10) L-Histidinal => L-Histidine. L-Histidinal + H2O + NAD+ <=> L-Histidine + NADH + H+ (R01163, EC 1.1.1.23). Catalysed by histidinol dehydrogenase: DelCs14_1090.

[Histidine degradation, histidine => N-formiminoglutamate => glutamate (module M00045, complete in this genome)]
1) L-Histidine => Urocanate. L-Histidine <=> Urocanate + Ammonia (R01168, EC 4.3.1.3). Catalysed by histidine ammonia-lyase: DelCs14_0151.
2) Urocanate => 4-Imidazolone-5-propanoate. 4-Imidazolone-5-propanoate <=> Urocanate + H2O (R02914, EC 4.2.1.49). Catalysed by urocanate hydratase: DelCs14_0152.
3) 4-Imidazolone-5-propanoate => N-Formimino-L-glutamate. 4-Imidazolone-5-propanoate + H2O <=> N-Formimino-L-glutamate (R02288, EC 3.5.2.7). Catalysed by imidazolonepropionase: DelCs14_0154.
4) N-Formimino-L-glutamate => N-Formyl-L-glutamate. N-Formimino-L-glutamate + H2O <=> N-Formyl-L-glutamate + Ammonia (R02286, EC 3.5.3.13). Catalysed by formimidoylglutamate deiminase: DelCs14_0157.
5) N-Formyl-L-glutamate => L-Glutamate. N-Formyl-L-glutamate + H2O <=> Formate + L-Glutamate (R00525, EC 3.5.1.68). Catalysed by N-formylglutamate deformylase: DelCs14_0158.

[Further reactions]
* L-Glutamate + L-Cysteine => gamma-L-Glutamyl-L-cysteine. ATP + L-Glutamate + L-Cysteine <=> ADP + Orthophosphate + gamma-L-Glutamyl-L-cysteine (R00894, EC 6.3.2.2). Catalysed by glutamate---cysteine ligase: DelCs14_4191, DelCs14_5874.
* L-Histidine => Hercynine. L-Histidine + 3 S-Adenosyl-L-methionine + H+ <=> Hercynine + 3 S-Adenosyl-L-homocysteine (R01169, EC 2.1.1.44). Catalysed by L-histidine Nalpha-methyltransferase: DelCs14_2019.
* Imidazole-4-acetaldehyde => Imidazole-4-acetate. Imidazole-4-acetaldehyde + NAD+ + H2O <=> Imidazole-4-acetate + NADH + H+ (R04065, EC 1.2.1.3). Catalysed by aldehyde dehydrogenase (NAD+): DelCs14_0339, DelCs14_1969.

[Compounds on the reference map, across all species]
L-Glutamate; 2-Oxoglutarate; L-Aspartate; 5-Phospho-alpha-D-ribose 1-diphosphate; L-Histidine; Carnosine; Histamine; N-Formimino-L-glutamate; Urocanate; L-Histidinol; N-Formyl-L-aspartate; N-Formyl-L-glutamate; L-Histidinol phosphate; N(pi)-Methyl-L-histidine; beta-Alanyl-N(pi)-methyl-L-histidine; 3-(Imidazol-4-yl)-2-oxopropyl phosphate; L-Histidinal; 1-(5-Phospho-D-ribosyl)-ATP; Phosphoribosyl-AMP; Imidazole-4-acetate; Imidazol-5-yl-pyruvate; N-Formimino-L-aspartate; 4-Imidazolone-5-propanoate; 1-(5-Phosphoribosyl)imidazole-4-acetate; D-erythro-1-(Imidazol-4-yl)glycerol 3-phosphate; 1-(5'-Phosphoribosyl)-5-amino-4-imidazolecarboxamide; 5-(5-Phospho-D-ribosylaminoformimino)-1-(5-phosphoribosyl)-imidazole-4-carboxamide; N-(5'-Phospho-D-1'-ribulosylformimino)-5-amino-1-(5''-phospho-D-ribosyl)-4-imidazolecarboxamide; N-Methylhistamine; Imidazole-4-acetaldehyde; (1-Ribosylimidazole)-4-acetate; 4-Imidazolone-5-acetate; 4-(beta-Acetylaminoethyl)imidazole; Hydantoin-5-propionate; Imidazole lactate; Ergothioneine; Thiourocanic acid; 4-Oxoglutaramate; Hercynine; Methylimidazole acetaldehyde; Methylimidazoleacetic acid; N-Carbamyl-L-glutamate; Isoglutamine; Formylisoglutamine; Dihydrourocanate; S-(Hercyn-2-yl)-L-cysteine S-oxide; gamma-L-Glutamyl-S-(hercyn-2-yl)-L-cysteine S-oxide

[Modules complete in this genome]
* Histidine biosynthesis, PRPP => histidine (M00026)
* Histidine degradation, histidine => N-formiminoglutamate => glutamate (M00045)

[Related pathways]
* Pentose phosphate pathway; Purine metabolism; Alanine, aspartate and glutamate metabolism
